Organism: Triticum dicoccoides
Source: MapMan bin assignment (PLAZA 5.0)

Genes assigned to this bin (119):
LOC119266642, LOC119267166, LOC119269206, LOC119275019, LOC119275021, LOC119275655, LOC119277198, LOC119281562, LOC119283856, LOC119286349, LOC119293936, LOC119295351, LOC119300366, LOC119303302, LOC119303855, LOC119304288, LOC119315566, LOC119316333, LOC119318914, LOC119319322, LOC119321418, LOC119323268, LOC119323601, LOC119327873, LOC119332405,
LOC119332742, LOC119333157, LOC119335255, LOC119336334, LOC119339441, LOC119352860, LOC119353960, LOC119354077, LOC119354239, LOC119354240, LOC119355763, LOC119356441, LOC119357659, LOC119359040, LOC119360673, LOC119363223, LOC119363225, LOC119367413, LOC119367609, TRIDC1AG006370, TRIDC1AG006380, TRIDC1AG009150, TRIDC1AG021050, TRIDC1AG027940, TRIDC1BG008020,
TRIDC1BG011320, TRIDC1BG025550, TRIDC1BG050380, TRIDC2AG010350, TRIDC2AG015740, TRIDC2AG023720, TRIDC2AG023730, TRIDC2AG023760, TRIDC2AG053770, TRIDC2BG018700, TRIDC2BG018720, TRIDC2BG018730, TRIDC2BG020370, TRIDC2BG020380, TRIDC2BG029400, TRIDC2BG056530, TRIDC2BG069450, TRIDC2BG069540, TRIDC2BG084160, TRIDC2BG088960, TRIDC2BG088970, TRIDC2BG088980, TRIDC2BG088990, TRIDC3AG001370, TRIDC3AG012440,
TRIDC3AG023250, TRIDC3AG044940, TRIDC3BG004630, TRIDC3BG016650, TRIDC3BG016680, TRIDC4AG002010, TRIDC4AG039380, TRIDC4AG059090, TRIDC4AG059100, TRIDC4BG005010, TRIDC4BG028080, TRIDC5AG011910, TRIDC5AG012930, TRIDC5AG066420, TRIDC5BG013970, TRIDC5BG029160, TRIDC5BG031820, TRIDC5BG042620, TRIDC5BG043390, TRIDC5BG043540, TRIDC5BG063170, TRIDC5BG068490, TRIDC5BG068500, TRIDC5BG074470, TRIDC5BG074480,
TRIDC6AG017800, TRIDC6AG017810, TRIDC6AG032210, TRIDC6AG053030, TRIDC6AG053040, TRIDC6AG059870, TRIDC6BG023580, TRIDC6BG043300, TRIDC7AG009670, TRIDC7AG016870, TRIDC7AG027080, TRIDC7AG032040, TRIDC7AG058710, TRIDC7AG071030, TRIDC7AG071080, TRIDC7BG004170, TRIDC7BG017600, TRIDC7BG022370, TRIDC7BG051410

MapMan bin: Protein modification > phosphorylation > TKL protein kinase superfamily > protein kinase (L-lectin)
Identifier: 18.4.1.19
Parent bin: Protein modification > phosphorylation > TKL protein kinase superfamily
